Organism: Musa acuminata
Source: MapMan bin assignment (PLAZA 5.0)

Genes assigned to this bin (4):
Ma04_g27750, Ma04_g35010, Ma06_g34510, Ma08_g01750

MapMan bin: Phytohormone action > ethylene > biosynthesis > regulatory substrate adaptor of CUL3-BTB E3 ubiquitin ligase (ETO)
Identifier: 11.5.1.3
Parent bin: Phytohormone action > ethylene > biosynthesis
